Path2Models BMID000000141072: Galactose metabolism
Organism: Podospora anserina (strain S / ATCC MYA-4624 / DSM 980 / FGSC 10383)
24 reactions and 18 genes.
The model assigns no subsystems; reactions are grouped by the KEGG pathway of their KEGG reaction, so a group may be only a fragment of its pathway. Arrows are two-way because the pipeline did not curate directions.

1. alpha-D-Glucose 1-phosphate 1,6-phosphomutase (MNXR34277_i), EC 5.4.2.10, 5.4.2.2, 5.4.2.5, 5.4.2.6, 5.4.2.8
   alpha-D-glucose 6-phosphate(2-) <=> alpha-D-glucose 1-phosphate(2-)  (intracellular)
   Genes: PODANS_1_14250

2. UTP:alpha-D-glucose-1-phosphate uridylyltransferase (MNXR37123_i), EC 2.7.7.9
   H(+) + diphosphate(3-) + UDP-D-glucose(2-) <=> H(+) + UTP (3-) + alpha-D-glucose 1-phosphate(2-)  (intracellular)
   Genes: PODANS_1_7480

3. UDP-glucose:alpha-D-galactose-1-phosphate uridylyltransferase (MNXR56013_i), EC 2.7.7.12
   alpha-D-galactose 1-phosphate(2-) + UDP-D-glucose(2-) <=> alpha-D-glucose 1-phosphate(2-) + UDP-alpha-D-galactose  (intracellular)
   Genes: PODANS_6_6560

4. UDP-glucose 4-epimerase (MNXR55998_i), EC 5.1.3.2
   UDP-D-glucose(2-) <=> UDP-alpha-D-galactose  (intracellular)
   Genes: PODANS_1_23400 or PODANS_4_2210

5. UTP:alpha-D-galactose-1-phosphate uridylyltransferase (MNXR55540_i), EC 2.7.7.10
   H(+) + diphosphate(3-) + UDP-alpha-D-galactose <=> H(+) + UTP (3-) + alpha-D-galactose 1-phosphate(2-)  (intracellular)
   Genes: PODANS_6_6560

6. ATP:D-galactose 1-phosphotransferase (MNXR32659_i), EC 2.7.1.6
   H(+) + alpha-D-galactose 1-phosphate(2-) + ADP <=> ATP + D-galactopyranose  (intracellular)
   Genes: PODANS_3_3160

7. R03634 (MNXR35877_i), EC 3.2.1.22
   raffinose + D-galactopyranose <=> stachyose + H2O  (intracellular)
   Genes: PODANS_5_6680 or PODANS_6_7390

8. R05549 (MNXR59878_i), EC 3.2.1.22
   melibiose + D-galactopyranose <=> manninotriose + H2O  (intracellular)
   Genes: PODANS_5_6680 or PODANS_6_7390

9. Raffinose galactohydrolase (MNXR32322_i), EC 3.2.1.22
   H2O + raffinose <=> sucrose + D-galactopyranose  (intracellular)
   Genes: PODANS_5_6680 or PODANS_6_7390

10. Galactosylglycerol galactohydrolase (MNXR31560_i), EC 3.2.1.22
   H2O + 3-beta-D-galactosyl-sn-glycerol <=> alditol + D-galactopyranose  (intracellular)
   Genes: PODANS_5_6680 or PODANS_6_7390

11. Epimelibiose galactohydrolase (MNXR31168_i), EC 3.2.1.22
   H2O + Epimelibiose <=> D-mannopyranose + D-galactopyranose  (intracellular)
   Genes: PODANS_5_6680 or PODANS_6_7390

12. Melibiitol galactohydrolase (MNXR55703_i), EC 3.2.1.22
   H2O + 1-O-β-D-glucopyranosyl-D-mannitol <=> D-glucitol + D-galactopyranose  (intracellular)
   Genes: PODANS_5_6680 or PODANS_6_7390

13. 3-O-alpha-D-Galactosyl-1D-myo-inositol galactohydrolase (MNXR31508_i), EC 3.2.1.22
   H2O + alpha-D-galactosyl-(1->3)-1D-myo-inositol <=> myo-inositol + D-galactopyranose  (intracellular)
   Genes: PODANS_5_6680 or PODANS_6_7390

14. Lactose galactohydrolase (MNXR35625_i), EC 3.2.1.108, 3.2.1.23
   H2O + lactose <=> D-galactopyranose + alpha-D-glucose  (intracellular)
   Genes: PODANS_1_5180

15. ATP:alpha-D-glucose 6-phosphotransferase (MNXR14890_i), EC 2.7.1.1, 2.7.1.2
   H(+) + alpha-D-glucose 6-phosphate(2-) + ADP <=> ATP + alpha-D-glucose  (intracellular)
   Genes: PODANS_1_6760 or PODANS_4_8700 or PODANS_4_8690 or PODANS_1_15110

16. alpha-D-Glucose 6-phosphate phosphohydrolase (MNXR14892_i), EC 3.1.3.9
   H2O + alpha-D-glucose 6-phosphate(2-) <=> phosphate + alpha-D-glucose  (intracellular)
   Genes: PODANS_1_6760 or PODANS_4_8700 or PODANS_4_8690 or PODANS_1_15110

17. Galactan galactohydrolase (MNXR59222_i), EC 3.2.1.23
   H2O + galactan <=> galactan + D-galactopyranose  (intracellular)
   Genes: PODANS_1_5180

18. D-Galactose:oxygen 6-oxidoreductase (MNXR35564_i), EC 1.1.3.9
   H2O + dioxygen + D-galactopyranose <=> H(+) + D-galactonate + hydrogen peroxide  (intracellular)
   Genes: PODANS_1_18310

19. melibiose galactohydrolase (MNXR31035_i), EC 3.2.1.20, 3.2.1.22
   melibiose + H2O <=> D-glucopyranose + D-galactopyranose  (intracellular)
   Genes: PODANS_5_6680 or PODANS_6_7390

20. sucrose glucohydrolase (MNXR55928_i), EC 3.2.1.10, 3.2.1.20, 3.2.1.26, 3.2.1.48
   sucrose + H2O <=> beta-D-fructofuranose + D-glucopyranose  (intracellular)
   Genes: PODANS_1_6640 or PODANS_5_1420 or PODANS_2_60

21. UTP:D-Tagatose 6-phosphate 1-phosphotransferase (MNXR59464_i), EC 2.7.1.11
   2 H(+) + D-tagatose 1,6-bisphosphate + UDP <=> UTP (3-) + D-tagatofuranose 6-phosphate(2-)  (intracellular)
   Genes: PODANS_1_14910

22. ATP:D-tagatose-6-phosphate 1-phosphotransferase (MNXR4173_i), EC 2.7.1.11, 2.7.1.144, 2.7.1.145, 2.7.1.56
   H(+) + D-tagatose 1,6-bisphosphate + ADP <=> ATP + D-tagatofuranose 6-phosphate(2-)  (intracellular)
   Genes: PODANS_1_14910

23. CTP:D-Tagatose 6-phosphate 1-phosphotransferase (MNXR59463_i), EC 2.7.1.11
   2 H(+) + D-tagatose 1,6-bisphosphate + CDP <=> CTP(3-) + D-tagatofuranose 6-phosphate(2-)  (intracellular)
   Genes: PODANS_1_14910

24. ITP:D-Tagatose 6-phosphate 1-phosphotransferase (MNXR59465_i), EC 2.7.1.11
   2 H(+) + D-tagatose 1,6-bisphosphate + IDP <=> ITP(3-) + D-tagatofuranose 6-phosphate(2-)  (intracellular)
   Genes: PODANS_1_14910